A KEGG organism pathway
Organism: Arachis hypogaea (peanut) (Eukaryotes > Plants > Eudicots > Pea family)
The steps and any description are KEGG's general ones. This genome's genes are matched to them by orthology.

## Reactions
Long-chain aldehyde => Alkane. Long-chain aldehyde <=> Alkane + CO (R09466, EC 4.1.99.5). Catalysed by aldehyde decarbonylase: 112769914, 112730784, 112730831, 112697362, 112776197, 112701648, 112779428.
Hexadecanoic acid => 16-Hydroxypalmitate. Hexadecanoic acid + [Reduced NADPH---hemoprotein reductase] + Oxygen <=> 16-Hydroxypalmitate + [Oxidized NADPH---hemoprotein reductase] + H2O (R09451, EC 1.14.14.80, 1.14.-.-). Catalysed by fatty acid omega-hydroxylase: 112790882, 112732703, 112730504, 112726277; long-chain fatty acid omega-monooxygenase: 112717069, 112783985.
Feruloyl-CoA + 16-Hydroxypalmitate => 16-Feruloyloxypalmitate. Feruloyl-CoA + 16-Hydroxypalmitate <=> CoA + 16-Feruloyloxypalmitate (R09106, EC 2.3.1.188). Catalysed by omega-hydroxypalmitate O-feruloyl transferase: 112708132, 112805675, 112805923, 112772171, 112697159, 112754200, 112794900, 112716230, 112755054, 112782746, 112742650.
16-Hydroxypalmitate <=> 16-Oxopalmitate (R09448, EC 1.1.-.-). Catalysed by fatty acid omega-hydroxy dehydrogenase: 112710121, 112770886, 112777131, 112706515.
16-Hydroxypalmitate => 10,16-Dihydroxyhexadecanoic acid. 16-Hydroxypalmitate + NADPH + Oxygen + H+ <=> 10,16-Dihydroxyhexadecanoic acid + NADP+ + H2O (R09460, EC 1.14.-.-). Catalysed by cytochrome P450 family 77 subfamily A: 112711554, 112777159, 112705639, 112722941, 112727446, 112743920.
(9Z)-Octadecenoic acid => 18-Hydroxyoleate. (9Z)-Octadecenoic acid + [Reduced NADPH---hemoprotein reductase] + Oxygen <=> 18-Hydroxyoleate + [Oxidized NADPH---hemoprotein reductase] + H2O (R09452, EC 1.14.14.80). Catalysed by long-chain fatty acid omega-monooxygenase: 112792057, 112720024, 112702875, 112766291; long-chain fatty acid omega-monooxygenase: 112717069, 112783985.
18-Hydroxyoleate <=> 18-Oxooleate (R09455, EC 1.1.-.-). Catalysed by fatty acid omega-hydroxy dehydrogenase: 112710121, 112770886, 112777131, 112706515.
18-Hydroxyoleate => 9,10-Epoxy-18-hydroxystearate. 18-Hydroxyoleate + Lipid hydroperoxide <=> 9,10-Epoxy-18-hydroxystearate + Alcohol (R09463, EC 1.11.2.3). Catalysed by peroxygenase: 112767172, 112695399, 112711337, 112772961, 112776698, 112702893, 112758311, 112727479, 112784936, 112707612, 112744301.
Docosanoic acid => 22-Hydroxydocosanoate. Docosanoic acid + NADPH + Oxygen + H+ <=> 22-Hydroxydocosanoate + NADP+ + H2O (R09454, EC 1.14.-.-). Catalysed by fatty acid omega-hydroxylase: 112789198, 112737105.
22-Hydroxydocosanoate <=> 22-Oxodocosanoate (R09456, EC 1.1.-.-). Catalysed by fatty acid omega-hydroxy dehydrogenase: 112710121, 112770886, 112777131, 112706515.
(9Z)-Octadecenoic acid => 9,10-Epoxystearate. (9Z)-Octadecenoic acid + Lipid hydroperoxide <=> 9,10-Epoxystearate + Alcohol (R09462, EC 1.11.2.3). Catalysed by peroxygenase: 112767172, 112695399, 112711337, 112772961, 112776698, 112702893, 112758311, 112727479, 112784936, 112707612, 112744301.
9,10-Epoxystearate => 9,10-Epoxy-18-hydroxystearate. 9,10-Epoxystearate + NADPH + Oxygen + H+ <=> 9,10-Epoxy-18-hydroxystearate + NADP+ + H2O (R09453, EC 1.14.-.-). Catalysed by fatty acid omega-hydroxylase: 112696307, 112754367.
9,10-Dihydroxystearate => 9,10,18-Trihydroxystearate. 9,10-Dihydroxystearate + NADPH + Oxygen + H+ <=> 9,10,18-Trihydroxystearate + NADP+ + H2O (R09461, EC 1.14.-.-). Catalysed by fatty acid omega-hydroxylase: 112696307, 112754367.
Long-chain acyl-CoA <=> Wax ester (R09474, EC 2.3.1.20). Catalysed by diacylglycerol/phytol O-acyltransferase: 112758220, 112697140, 112755037, 112695471.
Long-chain acyl-CoA => Long-chain alcohol. Long-chain acyl-CoA + 2 NADPH + 2 H+ <=> Long-chain alcohol + 2 NADP+ + CoA (R10104, EC 1.2.1.84). Catalysed by alcohol-forming fatty acyl-CoA reductase: 112708385, 112728571, 112728575, 112729056, 112769466, 112769468, 112769469, 112730245, 112789521, 112771789, 112772120, 112772561, 112695896, 112754134, 112754161, 112736386, 112736387, 112755468, 112755611, 112719563, 112737450, 112737451, 112756592, 112757877, 112704147, 112705222, 112706899, 112706901, 112784722, 112784733.

## Compounds on the reference map, across all species
Primary alcohol; Hexadecanoic acid; Feruloyl-CoA; Long-chain aldehyde; (9Z)-Octadecenoic acid; Alkane; Ketone; Secondary alcohol; Wax ester; Long-chain acyl-CoA; Docosanoic acid; 10,16-Dihydroxyhexadecanoic acid; 16-Feruloyloxypalmitate; 16-Hydroxypalmitate; 9,10-Epoxystearate; 16-Oxopalmitate; Hexadecanedioate; 18-Hydroxyoleate; 18-Oxooleate; Octadec-9-ene-1,18-dioic-acid; 9,10-Epoxy-18-hydroxystearate; 9,10,18-Trihydroxystearate; 9,10-Dihydroxystearate; 22-Hydroxydocosanoate; 22-Oxodocosanoate; Docosanedioate; Diketone

This pathway is Cutin, suberine and wax biosynthesis - Arachis hypogaea (peanut).
KEGG pathway ahf00073
Class: Metabolism > Lipid metabolism

## Related pathways
Fatty acid elongation; Phenylpropanoid biosynthesis; Biosynthesis of unsaturated fatty acids
